Organism: Butyrivibrio fibrisolvens DSM 3071. Proteins placed by automatic annotation (unreviewed entries).

Sub-pathway: S-adenosyl-L-methionine from L-methionine
Step 1 of 1: methionine adenosyltransferase (EC 2.5.1.6). Genes: metK (SAMN02745229_00717, A0A1M5U4S1), metK (SAMN02745229_02972, A0A1M6AJ02)
  L-methionine + ATP + H2O = S-adenosyl-L-methionine + phosphate + diphosphate [RHEA:21080]

Pathway: S-adenosyl-L-methionine biosynthesis (amino-acid biosynthesis) in Butyrivibrio fibrisolvens DSM 3071.
